Protein biosynthesis > ribosome biogenesis > rRNA biosynthesis > post-transcriptional rRNA modification > pseudouridylation > H/ACA small nucleolar ribonucleoprotein (snoRNP) rRNA pseudouridylation complex > non-core component Nhp2/Naf1
Carpinus fangiana, MapMan bin assignment (PLAZA 5.0)

Identifier: 17.1.1.2.2.1.4
Parent bin: Protein biosynthesis > ribosome biogenesis > rRNA biosynthesis > post-transcriptional rRNA modification > pseudouridylation > H/ACA small nucleolar ribonucleoprotein (snoRNP) rRNA pseudouridylation complex

Genes assigned to this bin (1):
- Cfa014556
